Succinyl-CoA degradation in Niveomyces insectorum RCEF 264

Class: Ketone metabolism. Proteins placed by automatic annotation (unreviewed entries).

Sub-pathway: acetoacetyl-CoA from succinyl-CoA
Step 1 of 1: 3-oxoacid CoA-transferase (EC 2.8.3.5). Genes: SPI_05843 (A0A167SI50)
  a 3-oxo acid + succinyl-CoA = a 3-oxoacyl-CoA + succinate [RHEA:24564]
